Organism: Rattus norvegicus (translated from human by orthology)

Regulation collected from pathway and interaction resources:
- Foxp3 regulates transcription of [this gene product] [HTRIdb; PMID 20554955]
- Binding partners, no direction known: A0A8I6ADU8 [HPRD, SPIKE; PMID 16189514, 17145710]; A6IN41 [HPRD, SPIKE; PMID 16189514, 16713569]; Hid1 [HPRD, SPIKE; PMID 16189514]; Sufu [HPRD, HuRI, InnateDB, IntAct, SPIKE; PMID 16189514, 32296183]

Target: Rcn3
Identifier: I6L9G5
Protein name: Reticulocalbin-3